Glyoxylate cycle in Photobacterium profundum SS9

Class: Carbohydrate metabolism. Proteins placed by automatic annotation (unreviewed entries).

Sub-pathway: (S)-malate from isocitrate
Step 2 of 2: malate synthase (EC 2.3.3.9). Genes: C4971 (PBPRA0737, Q6LU75)
  glyoxylate + acetyl-CoA + H2O = (S)-malate + CoA + H(+) [RHEA:18181]
